Organism: Kineobactrum sediminis. Proteins placed by automatic annotation (unreviewed entries).

Sub-pathway: phosphatidylglycerol from CDP-diacylglycerol
Step 2 of 2: phosphatidylglycerophosphatase (EC 3.1.3.27). Genes: CWI75_13345 (A0A2N5Y012)
  a 1,2-diacyl-sn-glycero-3-phospho-(1'-sn-glycero-3'-phosphate) + H2O = a 1,2-diacyl-sn-glycero-3-phospho-(1'-sn-glycerol) + phosphate [RHEA:33751]

Pathway: phosphatidylglycerol biosynthesis (phospholipid metabolism) in Kineobactrum sediminis.
